Pyrimidine catabolism in Aquamicrobium aerolatum DSM 21857
Subsystem of EMBL GEMs Aquamicrobium aerolatum DSM 21857, a genome-scale metabolic model of Aquamicrobium aerolatum DSM 21857. It holds 3 reactions and 2 genes.
The model file names no subsystems; reactions are grouped by the subsystem or pathway that their identifiers have in BiGG, VMH, KEGG or MetaCyc, so a group may be only a fragment of its pathway.

1. Dihydropyrimidinase (5,6-dihydrouracil) (DHPM1), EC 3.5.2.2
   5,6-dihydrouracil + H2O → H+ + N-Carbamoyl-beta-alanine  (cytosol)

2. B-ureidopropionase (UPPN), EC 3.5.1.6
   2 H+ + H2O + N-Carbamoyl-beta-alanine → Beta-Alanine + CO2 + Ammonium  (cytosol)
   Genes: WP_091523150.1

3. Dihydrouracil dehydrogenase (NADP) (DURAD), EC 1.3.1.2
   5,6-dihydrouracil + NADP+ ⇌ H+ + NADPH + Uracil  (cytosol)
   Genes: WP_091523141.1